Organism: Treponema maltophilum ATCC 51939. Proteins placed by automatic annotation (unreviewed entries).

Other members. Genes: lspA (HMPREF9194_00274, S3K225)

Pathway: lipoprotein biosynthesis (signal peptide cleavage) (protein modification) in Treponema maltophilum ATCC 51939.
